One subsystem of 451644.16 (emmamglass/ProbioticsAndWomensHealth), a genome-scale metabolic model of Mycolicibacterium senegalense: 4 reactions and 2 genes.
The model file names no subsystems; reactions are grouped by the subsystem or pathway that their identifiers have in BiGG, VMH, KEGG or MetaCyc, so a group may be only a fragment of its pathway.

1. rxn04584
   Coumermic acid + 2 dTDP-5-dimethyl-L-lyxose + 2 S-Adenosyl-L-methionine <=> Coumermycin D + 2 S-Adenosyl-homocysteine + 2 H+ + 2 dTDP  (cytosol)
   Genes: ag:AAF67509

2. rxn04590
   Novclobiocin 105 + S-Adenosyl-L-methionine <=> Novclobiocin 104 + S-Adenosyl-homocysteine + H+  (cytosol)
   Genes: ag:AAF67509

3. rxn04587, EC 2.1.1.285
   Desmethyldescarbamoylnovobiocin + S-Adenosyl-L-methionine <=> Descarbamoylnovobiocin + S-Adenosyl-homocysteine + H+  (cytosol)
   Genes: ag:AAF67509

4. rxn04588, EC 2.1.3.12
   Carbamoylphosphate + Descarbamoylnovobiocin <=> Novobiocin + Phosphate  (cytosol)
   Genes: ag:AAF67507

Subsystem: Novobiocin biosynthesis